Upstream protein: Dusp7
Organism: Rattus norvegicus (translated from human by orthology)
Modification: phosphorylation
Evidence: text mining, prediction, high-throughput screens or automatic expansion of pathway diagrams; not curated as such by hand; the effect may be indirect
Protein name: Dual specificity protein phosphatase 7

Proteins and sites reported downstream:
1. Mapk1: Thr183 [Reactome]; Tyr185 [Reactome]
2. Mapk3: Thr203 [Reactome]; Tyr205 [Reactome]
3. Mapk7: Thr219 [Reactome]; Tyr221 [Reactome]